Glutathione metabolism - Sphingobium yanoikuyae
KEGG pathway sya00480
Organism: Sphingobium yanoikuyae (Prokaryotes > Bacteria > Alphaproteobacteria > Sphingobium)
Derived from the reference map by orthology, which does not show that the pathway is active here.
Class: Metabolism > Metabolism of other amino acids

Glutathione biosynthesis, glutamate => glutathione (module M00118, complete in this genome)
1. L-Glutamate => gamma-L-Glutamyl-L-cysteine. ATP + L-Glutamate + L-Cysteine <=> ADP + Orthophosphate + gamma-L-Glutamyl-L-cysteine (R00894, EC 6.3.2.2). Catalysed by glutamate---cysteine ligase: A6768_21500.
2. gamma-L-Glutamyl-L-cysteine => Glutathione. ATP + gamma-L-Glutamyl-L-cysteine + Glycine <=> ADP + Orthophosphate + Glutathione (R00497, EC 6.3.2.3). Catalysed by glutathione synthase: A6768_00460.

Further reactions
  5-Oxoproline => L-Glutamate. ATP + 5-Oxoproline + 2 H2O <=> ADP + Orthophosphate + L-Glutamate (R00251, EC 3.5.2.9). Catalysed by 5-oxoprolinase (ATP-hydrolysing): A6768_18345.
  NADPH + Glutathione disulfide => NADP+ + Glutathione. 2 Glutathione + NADP+ <=> Glutathione disulfide + NADPH + H+ (R00115, EC 1.8.1.7). Catalysed by glutathione reductase (NADPH): gor (A6768_08975).
  Glutathione => Glutathione disulfide. Hydrogen peroxide + 2 Glutathione <=> Glutathione disulfide + 2 H2O (R00274, EC 1.11.1.9). Catalysed by glutathione peroxidase: A6768_10470.
  Glutathione => Cys-Gly + L-Glutamate. Glutathione + H2O <=> Cys-Gly + L-Glutamate (R00494, EC 3.4.19.13). Catalysed by gamma-glutamyltranspeptidase / glutathione hydrolase: A6768_06535, A6768_06545, ggt (A6768_21915).
  Cys-Gly => Glycine + L-Cysteine. Cys-Gly + H2O <=> L-Cysteine + Glycine (R00899, EC 3.4.11.1, 3.4.11.2). Catalysed by leucyl aminopeptidase: A6768_01075, A6768_03290; aminopeptidase N: A6768_21030.
  Glutathione + L-Amino acid => (5-L-Glutamyl)-L-amino acid + Cys-Gly. Glutathione + L-Amino acid <=> Cys-Gly + (5-L-Glutamyl)-L-amino acid (R01262, EC 2.3.2.2). Catalysed by gamma-glutamyltranspeptidase / glutathione hydrolase: A6768_06535, A6768_06545, ggt.
  RX + Glutathione => R-S-Glutathione. RX + Glutathione <=> Halide + R-S-Glutathione (R03522, EC 2.5.1.18). Catalysed by glutathione S-transferase: A6768_01095, A6768_01540, A6768_03180, A6768_08260, A6768_08285, A6768_08640, A6768_13690, A6768_14160, A6768_14390, A6768_19300, A6768_20815, A6768_22010, A6768_22705, A6768_24165.
  R-S-Glutathione => R-S-Cysteinylglycine + L-Glutamate. R-S-Glutathione + H2O <=> R-S-Cysteinylglycine + L-Glutamate (R03916, EC 2.3.2.2). Catalysed by gamma-glutamyltranspeptidase / glutathione hydrolase: A6768_06535, A6768_06545, ggt.
  R-S-Cysteinylglycine => S-Substituted L-cysteine + Glycine. R-S-Cysteinylglycine + H2O <=> S-Substituted L-cysteine + Glycine (R04951, EC 3.4.11.1, 3.4.11.2). Catalysed by leucyl aminopeptidase: A6768_01075, A6768_03290; aminopeptidase N: A6768_21030.
  Glutathione => Glutathione disulfide. 2 Glutathione + ROOH <=> Glutathione disulfide + H2O + ROH (R12578, EC 1.11.1.27). Catalysed by glutaredoxin/glutathione-dependent peroxiredoxin: A6768_08695.
  NADP+ => NADPH. Isocitrate + NADP+ <=> 2-Oxoglutarate + CO2 + NADPH + H+ (R00267, EC 1.1.1.42). Catalysed by isocitrate dehydrogenase: A6768_02515.
  NADP+ => NADPH. beta-D-Glucose 6-phosphate + NADP+ <=> D-Glucono-1,5-lactone 6-phosphate + NADPH + H+ (R02736, EC 1.1.1.363, 1.1.1.49). Catalysed by glucose-6-phosphate 1-dehydrogenase: zwf (A6768_04480).
  L-Ornithine => Putrescine. L-Ornithine <=> Putrescine + CO2 (R00670, EC 4.1.1.17). Catalysed by ornithine decarboxylase: A6768_09085.
  Putrescine => Spermidine. S-Adenosylmethioninamine + Putrescine <=> 5'-Methylthioadenosine + Spermidine (R01920, EC 2.5.1.16). Catalysed by spermidine synthase: A6768_06650.
  Cadaverine => Aminopropylcadaverine. S-Adenosylmethioninamine + Cadaverine <=> 5'-Methylthioadenosine + Aminopropylcadaverine (R08359, EC 2.5.1.16). Catalysed by spermidine synthase: A6768_06650.

Compounds on the reference map, across all species
NADPH; NADP+; Acetyl-CoA; L-Glutamate; Glycine; Glutathione; Ascorbate; L-Ornithine; L-Cysteine; Glutathione disulfide; Putrescine; L-Amino acid; Spermidine; gamma-L-Glutamyl-L-cysteine; Spermine; RX; Cys-Gly; Cadaverine; 5-Oxoproline; Trypanothione; R-S-Glutathione; Trypanothione disulfide; Bis-gamma-glutamylcystine; (5-L-Glutamyl)-L-amino acid; Dehydroascorbate; S-Substituted L-cysteine; S-Substituted N-acetyl-L-cysteine; R-S-Cysteinylglycine; Glutathionylspermidine; Glutathionylspermine; Bis(glutathionyl)spermine; Bis(glutathionyl)spermine disulfide; Aminopropylcadaverine; Glutathionylaminopropylcadaverine; Homotrypanothione; Homotrypanothione disulfide; Tryparedoxin; Tryparedoxin disulfide

Modules complete in this genome
  Glutathione biosynthesis, glutamate => glutathione (M00118)

Related pathways
  Arginine biosynthesis; Alanine, aspartate and glutamate metabolism; Cysteine and methionine metabolism; Taurine and hypotaurine metabolism; Cyanoamino acid metabolism
